Protein biosynthesis > ribosome biogenesis > small ribosomal subunit (SSU) > SSU proteome > component uS4
Zea mays, MapMan bin assignment (MapMan store resource 537)

Identifier: 17.1.3.1.5
Parent bin: Protein biosynthesis > ribosome biogenesis > small ribosomal subunit (SSU) > SSU proteome

Genes assigned to this bin (6):
LOC100192774, LOC100282862, LOC100283332, Zm00001d006923, Zm00001d022218, Zm00001d022223
